MapMan bin: Photosynthesis > calvin cycle > sedoheptulose-1,7-bisphosphatase
Species: Chondrus crispus
Database: MapMan bin assignment (Mercator4 X4, Ensembl Plants 39)
Identifier: 1.2.8
Parent bin: Photosynthesis > calvin cycle

Genes assigned to this bin (1):
- CHC_T00008369001 (sedoheptulose-1,7-bisphosphatase)
